L-homocysteine biosynthesis in Mesembrinibis cayennensis

Class: Amino-acid biosynthesis. Proteins placed by automatic annotation (unreviewed entries).

Sub-pathway: L-homocysteine from S-adenosyl-L-homocysteine
Step 1 of 1: adenosylhomocysteinase (EC 3.13.2.1). Genes: Ahcya (MESCAY_R02783, A0A7L0P9A5), Ahcyl1 (MESCAY_R11798, A0A7L0PQP5)
  S-adenosyl-L-homocysteine + H2O = L-homocysteine + adenosine [RHEA:21708]
